Clusters of the STRING functional association network
Organism: Roseomonas rosea

Solute binding protein, TakP-like, and C4-dicarboxylate transport: SHI38595.1 (Hypothetical protein); SHI38633.1 (TRAP transporter, DctM subunit); SHI38670.1 (TRAP-type mannitol/chloroaromatic compound transport system, small per); SHI38700.1 (TRAP-type mannitol/chloroaromatic compound transport system, substrate); SHI56669.1 (TRAP-type mannitol/chloroaromatic compound transport system, substrate); SHJ33948.1 (TRAP-type mannitol/chloroaromatic compound transport system, substrate); SHJ80349.1 (TRAP-type mannitol/chloroaromatic compound transport system, substrate); SHJ80371.1 (TRAP-type mannitol/chloroaromatic compound transport system, small per); SHJ80394.1 (TRAP transporter, DctM subunit); SHJ80422.1 (50S ribosome-binding GTPase)
Solute binding protein, TakP-like, and C4-dicarboxylate transport: SHI38595.1 (Hypothetical protein); SHI38633.1 (TRAP transporter, DctM subunit); SHI38670.1 (TRAP-type mannitol/chloroaromatic compound transport system, small per); SHI38700.1 (TRAP-type mannitol/chloroaromatic compound transport system, substrate); SHI56669.1 (TRAP-type mannitol/chloroaromatic compound transport system, substrate)
Solute binding protein, TakP-like, and C4-dicarboxylate transport: SHJ33948.1 (TRAP-type mannitol/chloroaromatic compound transport system, substrate); SHJ80349.1 (TRAP-type mannitol/chloroaromatic compound transport system, substrate); SHJ80371.1 (TRAP-type mannitol/chloroaromatic compound transport system, small per); SHJ80394.1 (TRAP transporter, DctM subunit); SHJ80422.1 (50S ribosome-binding GTPase)
Mixed, incl. Acetyltransferase (GNAT) family, and ROK family: SHI38400.1 (ROK family protein); SHI38435.1 (Predicted arabinose efflux permease, MFS family); SHI38465.1 (Phosphinothricin acetyltransferase); SHI38500.1 (fatty-acyl-CoA synthase); SHI38530.1 (Enoyl-CoA hydratase/carnithine racemase); SHI38563.1 (Sugar transporter); SHI38742.1 (ferredoxin--NADP+ reductase); SHI38773.1 (Protein N-acetyltransferase, RimJ/RimL family); SHI38872.1 (Phosphinothricin acetyltransferase); SHI38906.1 (NIPSNAP protein)
Mixed, incl. ROK family, and AMP-binding, conserved site: SHI38400.1 (ROK family protein); SHI38435.1 (Predicted arabinose efflux permease, MFS family); SHI38465.1 (Phosphinothricin acetyltransferase); SHI38500.1 (fatty-acyl-CoA synthase); SHI38530.1 (Enoyl-CoA hydratase/carnithine racemase)
Mixed, incl. Amino acid salvage, and Queuosine metabolic process: mtnB (Methylthioribulose-1-phosphate dehydratase); mtnD (Acireductone dioxygenase apoprotein); mtnC (Enolase-phosphatase E1); SHI74486.1 (Transcriptional regulator, DeoR family); SHI74521.1 (4-hydroxythreonine-4-phosphate dehydrogenase); SHI74544.1 (Uncharacterized conserved protein YgbK, DUF1537 family); kdgT (2-keto-3-deoxygluconate permease); SHI74617.1 (FAD/FMN-containing dehydrogenase); SHI74651.1 (Tripartite-type tricarboxylate transporter, receptor component TctC); SHJ01904.1 (L-fuculose-phosphate aldolase); SHJ01948.1 (Uncharacterized conserved protein YgbK, DUF1537 family); SHJ20611.1 (Glyoxylase, beta-lactamase superfamily II); SHJ20639.1 (Transcriptional regulator, LacI family); SHJ22467.1 (HCOMODA/2-hydroxy-3-carboxy-muconic semialdehyde decarboxylase); SHJ25553.1 (LacI family transcriptional regulator); SHJ25583.1 (Tripartite ATP-independent transporter solute receptor, DctP family); SHJ25608.1 (TRAP transporter, DctM subunit); SHJ25638.1 (Glyoxalase/Bleomycin resistance protein/Dioxygenase superfamily protei); SHJ25664.1 (Ribulose-bisphosphate carboxylase large chain); SHJ25688.1 (Uncharacterized conserved protein YgbK, DUF1537 family); mtnA (Methylthioribose-1-phosphate isomerase); SHJ63382.1 (Uncharacterized conserved protein YgbK, DUF1537 family); SHJ63421.1 (Hypothetical protein); SHJ63450.1 (Glycosyl transferases group 1); SHJ63481.1 (6-pyruvoyl-tetrahydropterin synthase); SHJ63513.1 (Threonine dehydrogenase); SHJ63573.1 (Hypothetical protein); SHJ63662.1 (Class II flagellar assembly regulator); SHJ64683.1 (Ribulose-5-phosphate 4-epimerase/Fuculose-1-phosphate aldolase); SHJ64713.1 (EamA-like transporter family protein); queG (Epoxyqueuosine reductase); queF (7-cyano-7-deazaguanine reductase); tgt (Queuine tRNA-ribosyltransferase); queA (S-adenosylmethionine:tRNA ribosyltransferase-isomerase); SHJ85154.1 (Ribulose-5-phosphate 4-epimerase/Fuculose-1-phosphate aldolase); SHJ87427.1 (Hypothetical protein); SHJ87455.1 (Small-conductance mechanosensitive channel); queC (preQ(0) biosynthesis protein QueC); SHK45961.1 (Ribulose-5-phosphate 4-epimerase/Fuculose-1-phosphate aldolase); SHK45993.1 (gluconate:H+ symporter, GntP family); SHK46018.1 (Nucleoside-diphosphate-sugar epimerase); SHK46047.1 (Transcriptional regulator, DeoR family); SHK46075.1 (Hydroxypyruvate isomerase); SHK46103.1 (Uncharacterized conserved protein YgbK, DUF1537 family); SHK46130.1 (3-hydroxybutyrate dehydrogenase)
Mixed, incl. Amino acid salvage, and Four-carbon acid sugar kinase, N-terminal domain: mtnB (Methylthioribulose-1-phosphate dehydratase); mtnD (Acireductone dioxygenase apoprotein); mtnC (Enolase-phosphatase E1); SHI74486.1 (Transcriptional regulator, DeoR family); SHI74521.1 (4-hydroxythreonine-4-phosphate dehydrogenase); SHI74544.1 (Uncharacterized conserved protein YgbK, DUF1537 family); kdgT (2-keto-3-deoxygluconate permease); SHI74617.1 (FAD/FMN-containing dehydrogenase); SHI74651.1 (Tripartite-type tricarboxylate transporter, receptor component TctC); SHJ01904.1 (L-fuculose-phosphate aldolase); SHJ01948.1 (Uncharacterized conserved protein YgbK, DUF1537 family); SHJ20611.1 (Glyoxylase, beta-lactamase superfamily II); SHJ20639.1 (Transcriptional regulator, LacI family); SHJ22467.1 (HCOMODA/2-hydroxy-3-carboxy-muconic semialdehyde decarboxylase); SHJ25553.1 (LacI family transcriptional regulator); SHJ25583.1 (Tripartite ATP-independent transporter solute receptor, DctP family); SHJ25608.1 (TRAP transporter, DctM subunit); SHJ25638.1 (Glyoxalase/Bleomycin resistance protein/Dioxygenase superfamily protei); SHJ25664.1 (Ribulose-bisphosphate carboxylase large chain); SHJ25688.1 (Uncharacterized conserved protein YgbK, DUF1537 family); mtnA (Methylthioribose-1-phosphate isomerase); SHJ64683.1 (Ribulose-5-phosphate 4-epimerase/Fuculose-1-phosphate aldolase); SHJ64713.1 (EamA-like transporter family protein); SHJ85154.1 (Ribulose-5-phosphate 4-epimerase/Fuculose-1-phosphate aldolase); SHK45961.1 (Ribulose-5-phosphate 4-epimerase/Fuculose-1-phosphate aldolase); SHK45993.1 (gluconate:H+ symporter, GntP family); SHK46018.1 (Nucleoside-diphosphate-sugar epimerase); SHK46047.1 (Transcriptional regulator, DeoR family); SHK46075.1 (Hydroxypyruvate isomerase); SHK46103.1 (Uncharacterized conserved protein YgbK, DUF1537 family); SHK46130.1 (3-hydroxybutyrate dehydrogenase)
Mixed, incl. Amino acid salvage, and Four-carbon acid sugar kinase, N-terminal domain: mtnB (Methylthioribulose-1-phosphate dehydratase); mtnD (Acireductone dioxygenase apoprotein); mtnC (Enolase-phosphatase E1); SHJ01904.1 (L-fuculose-phosphate aldolase); SHJ01948.1 (Uncharacterized conserved protein YgbK, DUF1537 family); SHJ20611.1 (Glyoxylase, beta-lactamase superfamily II); SHJ20639.1 (Transcriptional regulator, LacI family); SHJ22467.1 (HCOMODA/2-hydroxy-3-carboxy-muconic semialdehyde decarboxylase); SHJ25553.1 (LacI family transcriptional regulator); SHJ25583.1 (Tripartite ATP-independent transporter solute receptor, DctP family); SHJ25608.1 (TRAP transporter, DctM subunit); SHJ25638.1 (Glyoxalase/Bleomycin resistance protein/Dioxygenase superfamily protei); SHJ25664.1 (Ribulose-bisphosphate carboxylase large chain); SHJ25688.1 (Uncharacterized conserved protein YgbK, DUF1537 family); mtnA (Methylthioribose-1-phosphate isomerase); SHJ64683.1 (Ribulose-5-phosphate 4-epimerase/Fuculose-1-phosphate aldolase); SHJ64713.1 (EamA-like transporter family protein); SHJ85154.1 (Ribulose-5-phosphate 4-epimerase/Fuculose-1-phosphate aldolase); SHK45961.1 (Ribulose-5-phosphate 4-epimerase/Fuculose-1-phosphate aldolase); SHK45993.1 (gluconate:H+ symporter, GntP family); SHK46018.1 (Nucleoside-diphosphate-sugar epimerase); SHK46047.1 (Transcriptional regulator, DeoR family); SHK46075.1 (Hydroxypyruvate isomerase); SHK46103.1 (Uncharacterized conserved protein YgbK, DUF1537 family); SHK46130.1 (3-hydroxybutyrate dehydrogenase)
Mixed, incl. Four-carbon acid sugar kinase, N-terminal domain, and LacI-type HTH domain: SHJ01904.1 (L-fuculose-phosphate aldolase); SHJ01948.1 (Uncharacterized conserved protein YgbK, DUF1537 family); SHJ20611.1 (Glyoxylase, beta-lactamase superfamily II); SHJ20639.1 (Transcriptional regulator, LacI family); SHJ25553.1 (LacI family transcriptional regulator); SHJ25583.1 (Tripartite ATP-independent transporter solute receptor, DctP family); SHJ25608.1 (TRAP transporter, DctM subunit); SHJ25638.1 (Glyoxalase/Bleomycin resistance protein/Dioxygenase superfamily protei); SHJ25664.1 (Ribulose-bisphosphate carboxylase large chain); SHJ25688.1 (Uncharacterized conserved protein YgbK, DUF1537 family); SHK45961.1 (Ribulose-5-phosphate 4-epimerase/Fuculose-1-phosphate aldolase); SHK45993.1 (gluconate:H+ symporter, GntP family); SHK46018.1 (Nucleoside-diphosphate-sugar epimerase); SHK46047.1 (Transcriptional regulator, DeoR family); SHK46075.1 (Hydroxypyruvate isomerase); SHK46103.1 (Uncharacterized conserved protein YgbK, DUF1537 family); SHK46130.1 (3-hydroxybutyrate dehydrogenase)
Mixed, incl. Hydroxypyruvate isomerase-like, and Four-carbon acid sugar kinase, N-terminal domain: SHK45961.1 (Ribulose-5-phosphate 4-epimerase/Fuculose-1-phosphate aldolase); SHK46018.1 (Nucleoside-diphosphate-sugar epimerase); SHK46075.1 (Hydroxypyruvate isomerase); SHK46103.1 (Uncharacterized conserved protein YgbK, DUF1537 family); SHK46130.1 (3-hydroxybutyrate dehydrogenase)
Mixed, incl. Photosynthesis, dark reaction, and TRAP transporter solute receptor, DctP family: SHJ25553.1 (LacI family transcriptional regulator); SHJ25583.1 (Tripartite ATP-independent transporter solute receptor, DctP family); SHJ25608.1 (TRAP transporter, DctM subunit); SHJ25638.1 (Glyoxalase/Bleomycin resistance protein/Dioxygenase superfamily protei); SHJ25664.1 (Ribulose-bisphosphate carboxylase large chain); SHJ25688.1 (Uncharacterized conserved protein YgbK, DUF1537 family)
S-adenosylmethionine cycle, and Class II aldolase/adducin N-terminal: mtnB (Methylthioribulose-1-phosphate dehydratase); mtnD (Acireductone dioxygenase apoprotein); mtnC (Enolase-phosphatase E1); SHJ22467.1 (HCOMODA/2-hydroxy-3-carboxy-muconic semialdehyde decarboxylase); mtnA (Methylthioribose-1-phosphate isomerase); SHJ85154.1 (Ribulose-5-phosphate 4-epimerase/Fuculose-1-phosphate aldolase)
Mixed, incl. Symport, and PdxA family: SHI74486.1 (Transcriptional regulator, DeoR family); SHI74521.1 (4-hydroxythreonine-4-phosphate dehydrogenase); SHI74544.1 (Uncharacterized conserved protein YgbK, DUF1537 family); kdgT (2-keto-3-deoxygluconate permease); SHI74617.1 (FAD/FMN-containing dehydrogenase); SHI74651.1 (Tripartite-type tricarboxylate transporter, receptor component TctC)
Pyrimidine nucleoside triphosphate biosynthetic process, and Ribonucleoside-diphosphate reductase activity: adk (Adenylate kinase); ndk (Nucleoside diphosphate kinase); SHJ43041.1 (Ribonucleoside-diphosphate reductase alpha chain); SHJ43064.1 (Ribonucleoside-diphosphate reductase beta chain); tmk (Thymidylate kinase); SHJ56732.1 (Hypothetical protein); dcd (dCTP deaminase); gmk (Guanylate kinase); SHK01208.1 (Putative transcriptional regulator); thyX (Thymidylate synthase (FAD)); pyrG (CTP synthase)
Mixed, incl. Queuosine metabolic process, and Mechanosensitive ion channel: SHJ63382.1 (Uncharacterized conserved protein YgbK, DUF1537 family); SHJ63421.1 (Hypothetical protein); SHJ63450.1 (Glycosyl transferases group 1); SHJ63481.1 (6-pyruvoyl-tetrahydropterin synthase); SHJ63513.1 (Threonine dehydrogenase); SHJ63573.1 (Hypothetical protein); SHJ63662.1 (Class II flagellar assembly regulator); queG (Epoxyqueuosine reductase); queF (7-cyano-7-deazaguanine reductase); tgt (Queuine tRNA-ribosyltransferase); queA (S-adenosylmethionine:tRNA ribosyltransferase-isomerase); SHJ87427.1 (Hypothetical protein); SHJ87455.1 (Small-conductance mechanosensitive channel); queC (preQ(0) biosynthesis protein QueC)
Mixed, incl. Four-carbon acid sugar kinase, N-terminal domain, and Queuosine metabolic process: SHJ63382.1 (Uncharacterized conserved protein YgbK, DUF1537 family); SHJ63421.1 (Hypothetical protein); SHJ63450.1 (Glycosyl transferases group 1); SHJ63481.1 (6-pyruvoyl-tetrahydropterin synthase); SHJ63513.1 (Threonine dehydrogenase)
Ribonucleoside-diphosphate reductase activity, and Nucleoside monophosphate phosphorylation: adk (Adenylate kinase); SHJ43041.1 (Ribonucleoside-diphosphate reductase alpha chain); SHJ43064.1 (Ribonucleoside-diphosphate reductase beta chain); SHJ56732.1 (Hypothetical protein); gmk (Guanylate kinase); SHK01208.1 (Putative transcriptional regulator)
Queuosine biosynthesis: queG (Epoxyqueuosine reductase); queF (7-cyano-7-deazaguanine reductase); tgt (Queuine tRNA-ribosyltransferase); queA (S-adenosylmethionine:tRNA ribosyltransferase-isomerase); queC (preQ(0) biosynthesis protein QueC)
Mixed, incl. Glutathione transferase activity, and PEP-CTERM protein-sorting domain: SHJ30342.1 (Hypothetical protein); SHJ30373.1 (Hypothetical protein); SHJ30404.1 (DNA-binding transcriptional regulator, Lrp family); SHJ30462.1 (PEP-CTERM protein-sorting domain-containing protein); SHJ30490.1 (TRAP-type C4-dicarboxylate transport system, substrate-binding protein); SHJ30521.1 (Putative glutathione S-transferase); SHJ30547.1 (Hypothetical protein)
Mostly uncharacterized, incl. Homeobox-like domain superfamily, and Sigma factor activity: SHI72772.1 (RNA polymerase sigma-70 factor, ECF subfamily); SHI72808.1 (Alkylhydroperoxidase AhpD family core domain-containing protein); SHI79162.1 (Curli biogenesis system outer membrane secretion channel CsgG); SHJ00377.1 (Acetyltransferase (GNAT) family protein); SHJ00410.1 (Hypothetical protein); SHJ01233.1 (LysR family transcriptional regulator, mexEF-oprN operon transcription); SHJ01267.1 (Hypothetical protein); SHJ01296.1 (AraC-type DNA-binding protein); SHJ01329.1 (NADP-dependent 3-hydroxy acid dehydrogenase YdfG); SHJ01367.1 (Protein Atu4866); SHJ05926.1 (Hypothetical protein); SHJ07088.1 (Hypothetical protein); SHJ07120.1 (Protein of unknown function); SHJ07427.1 (Tripartite-type tricarboxylate transporter, receptor component TctC); SHJ07453.1 (Hypothetical protein); SHJ07482.1 (Uncharacterized conserved protein); SHJ07515.1 (RNA polymerase sigma factor, sigma-70 family); SHJ14951.1 (Na+-driven multidrug efflux pump); SHJ14976.1 (Transcriptional regulator, HxlR family); SHJ15005.1 (Putative transmembrane protein (PGPGW)); SHJ15062.1 (Uncharacterized conserved protein); SHJ21584.1 (Catechol 2,3-dioxygenase); SHJ21628.1 (NAD(P)-dependent dehydrogenase, short-chain alcohol dehydrogenase fami); SHJ21658.1 (Uncharacterized conserved protein); SHJ21693.1 (Catechol 2,3-dioxygenase); SHJ21727.1 (NAD(P)-dependent dehydrogenase, short-chain alcohol dehydrogenase fami); SHJ21764.1 (AraC-type DNA-binding protein); SHJ36556.1 (Uncharacterized conserved protein, DUF305 family); SHJ42896.1 (Phytanoyl-CoA dioxygenase (PhyH)); SHJ51685.1 (Mannose-6-phosphate isomerase, cupin superfamily); SHJ53379.1 (Hypothetical protein); SHJ53411.1 (Transcriptional regulator, AraC family); SHJ87762.1 (Hypothetical protein); SHJ87780.1 (Hypothetical protein); SHJ87809.1 (AraC-type DNA-binding protein); SHJ89938.1 (Hypothetical protein); SHJ89960.1 (2-hydroxychromene-2-carboxylate isomerase); SHJ95822.1 (Hypothetical protein); SHJ95838.1 (Transcriptional regulator, TetR family); nnrD-2 (yjeF C-terminal region, hydroxyethylthiazole kinase-related); SHJ96457.1 (Broad specificity phosphatase PhoE); SHJ96481.1 (Uncharacterized conserved protein YndB, AHSA1/START domain); SHJ96509.1 (DNA-binding transcriptional regulator, ArsR family); SHJ98200.1 (Hypothetical protein); SHJ98912.1 (Hypothetical protein); SHK15672.1 (Uncharacterized conserved protein YndB, AHSA1/START domain); SHK15700.1 (Transcriptional regulator, ArsR family); SHK15733.1 (Tripartite-type tricarboxylate transporter, receptor component TctC); SHK15750.1 (Methyltransferase domain-containing protein); SHK15838.1 (cyclic-di-GMP-binding biofilm dispersal mediator protein); SHK15870.1 (Transcriptional regulator, TetR family); SHK21191.1 (Transcriptional regulator, TetR family); SHK29236.1 (Threonine/homoserine/homoserine lactone efflux protein); SHK29270.1 (ATP-binding cassette protein, ChvD family); SHK29316.1 (Protein N-acetyltransferase, RimJ/RimL family); SHK32849.1 (Type II restriction enzyme); SHK40025.1 (Type II restriction enzyme); SHK44326.1 (Class III cytochrome C family protein); SHK44353.1 (Hypothetical protein); SHK44388.1 (Ferredoxin-NADP reductase)
Mostly uncharacterized, incl. Helix_turn_helix, arabinose operon control protein, and Sigma factor activity: SHI72772.1 (RNA polymerase sigma-70 factor, ECF subfamily); SHI72808.1 (Alkylhydroperoxidase AhpD family core domain-containing protein); SHI79162.1 (Curli biogenesis system outer membrane secretion channel CsgG); SHJ01233.1 (LysR family transcriptional regulator, mexEF-oprN operon transcription); SHJ01267.1 (Hypothetical protein); SHJ01296.1 (AraC-type DNA-binding protein); SHJ01329.1 (NADP-dependent 3-hydroxy acid dehydrogenase YdfG); SHJ01367.1 (Protein Atu4866); SHJ05926.1 (Hypothetical protein); SHJ07088.1 (Hypothetical protein); SHJ07120.1 (Protein of unknown function); SHJ07427.1 (Tripartite-type tricarboxylate transporter, receptor component TctC); SHJ07453.1 (Hypothetical protein); SHJ07482.1 (Uncharacterized conserved protein); SHJ07515.1 (RNA polymerase sigma factor, sigma-70 family); SHJ14951.1 (Na+-driven multidrug efflux pump); SHJ14976.1 (Transcriptional regulator, HxlR family); SHJ15005.1 (Putative transmembrane protein (PGPGW)); SHJ15062.1 (Uncharacterized conserved protein); SHJ21584.1 (Catechol 2,3-dioxygenase); SHJ21628.1 (NAD(P)-dependent dehydrogenase, short-chain alcohol dehydrogenase fami); SHJ21658.1 (Uncharacterized conserved protein); SHJ21693.1 (Catechol 2,3-dioxygenase); SHJ21727.1 (NAD(P)-dependent dehydrogenase, short-chain alcohol dehydrogenase fami); SHJ21764.1 (AraC-type DNA-binding protein); SHJ36556.1 (Uncharacterized conserved protein, DUF305 family); SHJ42896.1 (Phytanoyl-CoA dioxygenase (PhyH)); SHJ51685.1 (Mannose-6-phosphate isomerase, cupin superfamily); SHJ53379.1 (Hypothetical protein); SHJ53411.1 (Transcriptional regulator, AraC family); SHJ87762.1 (Hypothetical protein); SHJ87780.1 (Hypothetical protein); SHJ87809.1 (AraC-type DNA-binding protein); SHJ89938.1 (Hypothetical protein); SHJ89960.1 (2-hydroxychromene-2-carboxylate isomerase); nnrD-2 (yjeF C-terminal region, hydroxyethylthiazole kinase-related); SHJ96457.1 (Broad specificity phosphatase PhoE); SHJ96481.1 (Uncharacterized conserved protein YndB, AHSA1/START domain); SHJ96509.1 (DNA-binding transcriptional regulator, ArsR family); SHJ98200.1 (Hypothetical protein); SHJ98912.1 (Hypothetical protein); SHK15672.1 (Uncharacterized conserved protein YndB, AHSA1/START domain); SHK15700.1 (Transcriptional regulator, ArsR family); SHK15733.1 (Tripartite-type tricarboxylate transporter, receptor component TctC); SHK15838.1 (cyclic-di-GMP-binding biofilm dispersal mediator protein); SHK15870.1 (Transcriptional regulator, TetR family); SHK29236.1 (Threonine/homoserine/homoserine lactone efflux protein); SHK29270.1 (ATP-binding cassette protein, ChvD family); SHK29316.1 (Protein N-acetyltransferase, RimJ/RimL family); SHK32849.1 (Type II restriction enzyme); SHK40025.1 (Type II restriction enzyme); SHK44326.1 (Class III cytochrome C family protein); SHK44353.1 (Hypothetical protein); SHK44388.1 (Ferredoxin-NADP reductase)
Mostly uncharacterized, incl. Helix_turn_helix, arabinose operon control protein, and DNA restriction-modification system: SHI72772.1 (RNA polymerase sigma-70 factor, ECF subfamily); SHI72808.1 (Alkylhydroperoxidase AhpD family core domain-containing protein); SHI79162.1 (Curli biogenesis system outer membrane secretion channel CsgG); SHJ01233.1 (LysR family transcriptional regulator, mexEF-oprN operon transcription); SHJ01267.1 (Hypothetical protein); SHJ01296.1 (AraC-type DNA-binding protein); SHJ01329.1 (NADP-dependent 3-hydroxy acid dehydrogenase YdfG); SHJ01367.1 (Protein Atu4866); SHJ05926.1 (Hypothetical protein); SHJ07088.1 (Hypothetical protein); SHJ07120.1 (Protein of unknown function); SHJ14951.1 (Na+-driven multidrug efflux pump); SHJ14976.1 (Transcriptional regulator, HxlR family); SHJ15005.1 (Putative transmembrane protein (PGPGW)); SHJ15062.1 (Uncharacterized conserved protein); SHJ21584.1 (Catechol 2,3-dioxygenase); SHJ21628.1 (NAD(P)-dependent dehydrogenase, short-chain alcohol dehydrogenase fami); SHJ21658.1 (Uncharacterized conserved protein); SHJ21693.1 (Catechol 2,3-dioxygenase); SHJ21727.1 (NAD(P)-dependent dehydrogenase, short-chain alcohol dehydrogenase fami); SHJ21764.1 (AraC-type DNA-binding protein); SHJ36556.1 (Uncharacterized conserved protein, DUF305 family); SHJ53379.1 (Hypothetical protein); SHJ53411.1 (Transcriptional regulator, AraC family); SHJ87762.1 (Hypothetical protein); SHJ87780.1 (Hypothetical protein); SHJ87809.1 (AraC-type DNA-binding protein); SHJ89938.1 (Hypothetical protein); SHJ89960.1 (2-hydroxychromene-2-carboxylate isomerase); SHJ98200.1 (Hypothetical protein); SHJ98912.1 (Hypothetical protein); SHK15838.1 (cyclic-di-GMP-binding biofilm dispersal mediator protein); SHK15870.1 (Transcriptional regulator, TetR family); SHK29236.1 (Threonine/homoserine/homoserine lactone efflux protein); SHK29270.1 (ATP-binding cassette protein, ChvD family); SHK29316.1 (Protein N-acetyltransferase, RimJ/RimL family); SHK32849.1 (Type II restriction enzyme); SHK40025.1 (Type II restriction enzyme); SHK44326.1 (Class III cytochrome C family protein); SHK44353.1 (Hypothetical protein); SHK44388.1 (Ferredoxin-NADP reductase)
Mostly uncharacterized, incl. Helix_turn_helix, arabinose operon control protein, and DNA restriction-modification system: SHI72772.1 (RNA polymerase sigma-70 factor, ECF subfamily); SHI72808.1 (Alkylhydroperoxidase AhpD family core domain-containing protein); SHI79162.1 (Curli biogenesis system outer membrane secretion channel CsgG); SHJ01233.1 (LysR family transcriptional regulator, mexEF-oprN operon transcription); SHJ01267.1 (Hypothetical protein); SHJ01296.1 (AraC-type DNA-binding protein); SHJ01329.1 (NADP-dependent 3-hydroxy acid dehydrogenase YdfG); SHJ01367.1 (Protein Atu4866); SHJ05926.1 (Hypothetical protein); SHJ07088.1 (Hypothetical protein); SHJ07120.1 (Protein of unknown function); SHJ21584.1 (Catechol 2,3-dioxygenase); SHJ21628.1 (NAD(P)-dependent dehydrogenase, short-chain alcohol dehydrogenase fami); SHJ21658.1 (Uncharacterized conserved protein); SHJ21693.1 (Catechol 2,3-dioxygenase); SHJ21727.1 (NAD(P)-dependent dehydrogenase, short-chain alcohol dehydrogenase fami); SHJ21764.1 (AraC-type DNA-binding protein); SHJ36556.1 (Uncharacterized conserved protein, DUF305 family); SHJ53379.1 (Hypothetical protein); SHJ53411.1 (Transcriptional regulator, AraC family); SHJ87762.1 (Hypothetical protein); SHJ87780.1 (Hypothetical protein); SHJ87809.1 (AraC-type DNA-binding protein); SHJ98200.1 (Hypothetical protein); SHJ98912.1 (Hypothetical protein); SHK15838.1 (cyclic-di-GMP-binding biofilm dispersal mediator protein); SHK15870.1 (Transcriptional regulator, TetR family); SHK29236.1 (Threonine/homoserine/homoserine lactone efflux protein); SHK29270.1 (ATP-binding cassette protein, ChvD family); SHK29316.1 (Protein N-acetyltransferase, RimJ/RimL family); SHK32849.1 (Type II restriction enzyme); SHK40025.1 (Type II restriction enzyme); SHK44326.1 (Class III cytochrome C family protein); SHK44353.1 (Hypothetical protein); SHK44388.1 (Ferredoxin-NADP reductase)
Mostly uncharacterized, incl. DNA restriction-modification system, and Helix_turn_helix, arabinose operon control protein: SHI79162.1 (Curli biogenesis system outer membrane secretion channel CsgG); SHJ05926.1 (Hypothetical protein); SHJ07088.1 (Hypothetical protein); SHJ07120.1 (Protein of unknown function); SHJ21584.1 (Catechol 2,3-dioxygenase); SHJ21628.1 (NAD(P)-dependent dehydrogenase, short-chain alcohol dehydrogenase fami); SHJ21658.1 (Uncharacterized conserved protein); SHJ21693.1 (Catechol 2,3-dioxygenase); SHJ21727.1 (NAD(P)-dependent dehydrogenase, short-chain alcohol dehydrogenase fami); SHJ21764.1 (AraC-type DNA-binding protein); SHJ36556.1 (Uncharacterized conserved protein, DUF305 family); SHJ53379.1 (Hypothetical protein); SHJ53411.1 (Transcriptional regulator, AraC family); SHJ98200.1 (Hypothetical protein); SHJ98912.1 (Hypothetical protein); SHK29236.1 (Threonine/homoserine/homoserine lactone efflux protein); SHK29270.1 (ATP-binding cassette protein, ChvD family); SHK29316.1 (Protein N-acetyltransferase, RimJ/RimL family); SHK32849.1 (Type II restriction enzyme); SHK40025.1 (Type II restriction enzyme); SHK44326.1 (Class III cytochrome C family protein); SHK44353.1 (Hypothetical protein); SHK44388.1 (Ferredoxin-NADP reductase)
